# External stimuli response > light > red/far red light > substrate adaptor module of CUL4-DDB1 ubiquitin ligase complex > component COP1

Organism: Ceratophyllum demersum
Source: MapMan bin assignment (PLAZA 5.0)

Genes assigned to this bin (1):
- CDE07G0527

Identifier: 26.1.1.3.1
Parent bin: External stimuli response > light > red/far red light > substrate adaptor module of CUL4-DDB1 ubiquitin ligase complex
